Organism: Granulosicoccus antarcticus IMCC3135. Proteins placed by automatic annotation (unreviewed entries).

Sub-pathway: L-threonine from L-aspartate
Step 1 of 5: aspartate kinase (EC 2.7.2.4). Genes: lysC (IMCC3135_11905, A0A2Z2NR46)
  L-aspartate + ATP = 4-phospho-L-aspartate + ADP [RHEA:23776]
Step 2 of 5: aspartate-semialdehyde dehydrogenase (EC 1.2.1.11). Genes: asd2 (IMCC3135_26410, A0A2Z2P3V4)
  L-aspartate 4-semialdehyde + phosphate + NADP(+) = 4-phospho-L-aspartate + NADPH + H(+) [RHEA:24284]
Step 3 of 5: homoserine dehydrogenase (EC 1.1.1.3). Genes: hom (IMCC3135_25385, A0A2Z2P1K6)
  L-homoserine + NAD(+) = L-aspartate 4-semialdehyde + NADH + H(+) [RHEA:15757]
Step 5 of 5: threonine synthase (EC 4.2.3.1). Genes: thrC (IMCC3135_25380, A0A2Z2NUY7)
  O-phospho-L-homoserine + H2O = L-threonine + phosphate [RHEA:10840]

Pathway: L-threonine biosynthesis (amino-acid biosynthesis) in Granulosicoccus antarcticus IMCC3135.
